A KEGG organism pathway
Organism: Sneathiella marina (Prokaryotes > Bacteria > Alphaproteobacteria > Sneathiella)
Derived from the reference map by orthology, which does not show that the pathway is active here.

Reaction sequence 1
1. L-Glutamate => gamma-L-Glutamyl-L-cysteine. ATP + L-Glutamate + L-Cysteine <=> ADP + Orthophosphate + gamma-L-Glutamyl-L-cysteine (R00894, EC 6.3.2.2). Catalysed by glutamate---cysteine ligase: NBZ79_04105; glutamate---cysteine ligase / carboxylate-amine ligase: NBZ79_07665.
2. gamma-L-Glutamyl-L-cysteine => Glutathione. ATP + gamma-L-Glutamyl-L-cysteine + Glycine <=> ADP + Orthophosphate + Glutathione (R00497, EC 6.3.2.3). Catalysed by glutathione synthase: gshB (NBZ79_18420).

Further reactions
  5-Oxoproline => L-Glutamate. ATP + 5-Oxoproline + 2 H2O <=> ADP + Orthophosphate + L-Glutamate (R00251, EC 3.5.2.9). Catalysed by 5-oxoprolinase (ATP-hydrolysing): NBZ79_08245, NBZ79_10855; 5-oxoprolinase (ATP-hydrolysing) subunit A: pxpA (NBZ79_01200).
  NADPH + Glutathione disulfide => NADP+ + Glutathione. 2 Glutathione + NADP+ <=> Glutathione disulfide + NADPH + H+ (R00115, EC 1.8.1.7). Catalysed by glutathione reductase (NADPH): gor (NBZ79_09650).
  Glutathione => Cys-Gly + L-Glutamate. Glutathione + H2O <=> Cys-Gly + L-Glutamate (R00494, EC 3.4.19.13). Catalysed by gamma-glutamyltranspeptidase / glutathione hydrolase: ggt (NBZ79_02120), ggt (NBZ79_02985), NBZ79_03255, NBZ79_09845, ggt (NBZ79_17640).
  Cys-Gly => Glycine + L-Cysteine. Cys-Gly + H2O <=> L-Cysteine + Glycine (R00899, EC 3.4.11.1, 3.4.11.2). Catalysed by leucyl aminopeptidase: NBZ79_01920, NBZ79_12405; aminopeptidase N: pepN (NBZ79_11605).
  Glutathione + L-Amino acid => (5-L-Glutamyl)-L-amino acid + Cys-Gly. Glutathione + L-Amino acid <=> Cys-Gly + (5-L-Glutamyl)-L-amino acid (R01262, EC 2.3.2.2). Catalysed by gamma-glutamyltranspeptidase / glutathione hydrolase: ggt, NBZ79_03255, NBZ79_09845.
  RX + Glutathione => R-S-Glutathione. RX + Glutathione <=> Halide + R-S-Glutathione (R03522, EC 2.5.1.18). Catalysed by glutathione S-transferase: NBZ79_00760, NBZ79_00985, gstA (NBZ79_03485), NBZ79_03630, NBZ79_06100, NBZ79_06260, NBZ79_06675, NBZ79_07855, NBZ79_15005, NBZ79_15435, NBZ79_17185, NBZ79_18925.
  R-S-Glutathione => R-S-Cysteinylglycine + L-Glutamate. R-S-Glutathione + H2O <=> R-S-Cysteinylglycine + L-Glutamate (R03916, EC 2.3.2.2). Catalysed by gamma-glutamyltranspeptidase / glutathione hydrolase: ggt, NBZ79_03255, NBZ79_09845.
  R-S-Cysteinylglycine => S-Substituted L-cysteine + Glycine. R-S-Cysteinylglycine + H2O <=> S-Substituted L-cysteine + Glycine (R04951, EC 3.4.11.1, 3.4.11.2). Catalysed by leucyl aminopeptidase: NBZ79_01920, NBZ79_12405; aminopeptidase N: pepN.
  Glutathione <=> Cys-Gly + 5-Oxoproline (R11861, EC 4.3.2.7). Catalysed by glutathione-specific gamma-glutamylcyclotransferase: NBZ79_02630, NBZ79_18120.
  Glutathione => Glutathione disulfide. 2 Glutathione + ROOH <=> Glutathione disulfide + H2O + ROH (R12578, EC 1.11.1.27). Catalysed by glutathione-dependent peroxiredoxin: NBZ79_02135; glutaredoxin/glutathione-dependent peroxiredoxin: NBZ79_04180.
  NADP+ => NADPH. Isocitrate + NADP+ <=> 2-Oxoglutarate + CO2 + NADPH + H+ (R00267, EC 1.1.1.42). Catalysed by isocitrate dehydrogenase: NBZ79_11120.
  L-Ornithine => Putrescine. L-Ornithine <=> Putrescine + CO2 (R00670, EC 4.1.1.17). Catalysed by ornithine decarboxylase: NBZ79_14825.
  Putrescine => Spermidine. S-Adenosylmethioninamine + Putrescine <=> 5'-Methylthioadenosine + Spermidine (R01920, EC 2.5.1.16). Catalysed by spermidine synthase: speE (NBZ79_14980), NBZ79_16720.
  Cadaverine => Aminopropylcadaverine. S-Adenosylmethioninamine + Cadaverine <=> 5'-Methylthioadenosine + Aminopropylcadaverine (R08359, EC 2.5.1.16). Catalysed by spermidine synthase: speE, NBZ79_16720.

This pathway is Glutathione metabolism - Sneathiella marina.
KEGG pathway snea00480
Class: Metabolism > Metabolism of other amino acids

Modules complete in this genome
  Glutathione biosynthesis, glutamate => glutathione (M00118)
